D-ribose degradation in Volvox africanus

Class: Carbohydrate metabolism. Proteins placed by automatic annotation (unreviewed entries).

Sub-pathway: D-ribose 5-phosphate from beta-D-ribopyranose
Step 2 of 2: ribokinase (EC 2.7.1.15). Genes: Vafri_21146 (A0A8J4FAA8)
  D-ribose + ATP = D-ribose 5-phosphate + ADP + H(+) [RHEA:13697]
